Organism: Glycine soja
Source: PlantRegMap
Method: promoter scan with the factor's binding motif, no further support

Genes with the motif in their promoter (512):
glysoja_011775, glysoja_033169, glysoja_049351, glysoja_034878, glysoja_029561, glysoja_028274, glysoja_020366, glysoja_048538, glysoja_044966, glysoja_024970, glysoja_012125, glysoja_049022, glysoja_036533, glysoja_026512, glysoja_008361, glysoja_018565, glysoja_042725, glysoja_010436, glysoja_041395, glysoja_021687, glysoja_037336, glysoja_034611, glysoja_040523, glysoja_033651, glysoja_025982,
glysoja_028345, glysoja_019715, glysoja_015613, glysoja_019315, glysoja_041031, glysoja_013354, glysoja_044104, glysoja_013264, glysoja_008678, glysoja_015122, glysoja_012560, glysoja_010003, glysoja_050347, glysoja_025283, glysoja_004509, glysoja_029226, glysoja_010306, glysoja_029976, glysoja_041666, glysoja_033995, glysoja_031599, glysoja_013695, glysoja_013590, glysoja_036492, glysoja_025924,
glysoja_005316, glysoja_028151, glysoja_041582, glysoja_017340, glysoja_009396, glysoja_039894, glysoja_005097, glysoja_027367, glysoja_028170, glysoja_037214, glysoja_032481, glysoja_027767, glysoja_004934, glysoja_049611, glysoja_050119, glysoja_010362, glysoja_030417, glysoja_035204, glysoja_044764, glysoja_019927, glysoja_022372, glysoja_021006, glysoja_036888, glysoja_006110, glysoja_049872,
glysoja_036689, glysoja_014034, glysoja_000843, glysoja_012770, glysoja_025569, glysoja_041397, glysoja_006861, glysoja_009720, glysoja_024689, glysoja_015651, glysoja_027885, glysoja_005609, glysoja_002530, glysoja_017929, glysoja_044903, glysoja_007935, glysoja_000377, glysoja_000497, glysoja_029038, glysoja_036287, glysoja_039123, glysoja_013269, glysoja_033385, glysoja_008708, glysoja_032806,
glysoja_012608, glysoja_015343, glysoja_039569, glysoja_007672, glysoja_034603, glysoja_029314, glysoja_017784, glysoja_025469, glysoja_005291, glysoja_019716, glysoja_022064, glysoja_049277, glysoja_031290, glysoja_036602, glysoja_030480, glysoja_025441, glysoja_041412, glysoja_014141, glysoja_036548, glysoja_037358, glysoja_041753, glysoja_026018, glysoja_015523, glysoja_043660, glysoja_041995,
glysoja_048521, glysoja_030916, glysoja_022861, glysoja_031605, glysoja_010647, glysoja_003517, glysoja_035924, glysoja_033621, glysoja_000229, glysoja_042642, glysoja_045703, glysoja_042072, glysoja_048559, glysoja_028347, glysoja_043954, glysoja_043645, glysoja_036786, glysoja_018838, glysoja_041978, glysoja_041318, glysoja_040522, glysoja_045300, glysoja_000548, glysoja_022189, glysoja_040977,
glysoja_036959, glysoja_021648, glysoja_029590, glysoja_049527, glysoja_036620, glysoja_016102, glysoja_005073, glysoja_008697, glysoja_030031, glysoja_049941, glysoja_049503, glysoja_014178, glysoja_014801, glysoja_044246, glysoja_034763, glysoja_038470, glysoja_019170, glysoja_020095, glysoja_022691, glysoja_032669, glysoja_011246, glysoja_012496, glysoja_050137, glysoja_004887, glysoja_016985,
glysoja_048537, glysoja_044806, glysoja_047711, glysoja_041522, glysoja_026465, glysoja_014803, glysoja_021191, glysoja_018731, glysoja_032810, glysoja_047686, glysoja_025436, glysoja_026133, glysoja_034350, glysoja_017766, glysoja_042954, glysoja_026945, glysoja_040108, glysoja_023960, glysoja_026687, glysoja_042641, glysoja_049588, glysoja_011252, glysoja_024362, glysoja_005928, glysoja_031040,
glysoja_021313, glysoja_023930, glysoja_025778, glysoja_016576, glysoja_036349, glysoja_009075, glysoja_023445, glysoja_018163, glysoja_039763, glysoja_007308, glysoja_004470, glysoja_000057, glysoja_012172, glysoja_042064, glysoja_030940, glysoja_022411, glysoja_044212, glysoja_037892, glysoja_013675, glysoja_042503, glysoja_011166, glysoja_021056, glysoja_018666, glysoja_035713, glysoja_028039,
glysoja_033963, glysoja_001617, glysoja_031236, glysoja_034915, glysoja_044965, glysoja_046013, glysoja_006242, glysoja_000738, glysoja_020203, glysoja_048970, glysoja_028994, glysoja_009989, glysoja_048090, glysoja_009676, glysoja_018665, glysoja_011782, glysoja_038654, glysoja_040437, glysoja_046632, glysoja_019897, glysoja_009043, glysoja_024633, glysoja_040454, glysoja_022729, glysoja_041390,
glysoja_018477, glysoja_007852, glysoja_015475, glysoja_009870, glysoja_000866, glysoja_022770, glysoja_031784, glysoja_001912, glysoja_009737, glysoja_049659, glysoja_049653, glysoja_018368, glysoja_005830, glysoja_024170, glysoja_010234, glysoja_043453, glysoja_026073, glysoja_005870, glysoja_039196, glysoja_005779, glysoja_044527, glysoja_039746, glysoja_021779, glysoja_041597, glysoja_011764,
glysoja_046582, glysoja_040379, glysoja_024238, glysoja_022228, glysoja_005851, glysoja_017652, glysoja_012703, glysoja_018121, glysoja_041946, glysoja_006685, glysoja_011079, glysoja_003567, glysoja_014316, glysoja_003690, glysoja_033287, glysoja_019188, glysoja_014773, glysoja_049672, glysoja_048860, glysoja_032246, glysoja_030343, glysoja_040483, glysoja_048503, glysoja_027224, glysoja_022588,
glysoja_043321, glysoja_020163, glysoja_024683, glysoja_028167, glysoja_018356, glysoja_005866, glysoja_005034, glysoja_044844, glysoja_042183, glysoja_017928, glysoja_009529, glysoja_014342, glysoja_040902, glysoja_030436, glysoja_049322, glysoja_021136, glysoja_023861, glysoja_050343, glysoja_049012, glysoja_049091, glysoja_043314, glysoja_018481, glysoja_040116, glysoja_010111, glysoja_003022,
glysoja_024846, glysoja_020422, glysoja_003862, glysoja_029894, glysoja_036110, glysoja_000532, glysoja_021645, glysoja_045844, glysoja_032108, glysoja_029794, glysoja_002274, glysoja_044548, glysoja_032939, glysoja_045556, glysoja_040520, glysoja_008299, glysoja_030697, glysoja_015436, glysoja_010849, glysoja_022418, glysoja_022204, glysoja_007146, glysoja_040590, glysoja_035055, glysoja_047909,
glysoja_026811, glysoja_030252, glysoja_032258, glysoja_027699, glysoja_041706, glysoja_008385, glysoja_033136, glysoja_011511, glysoja_000263, glysoja_043872, glysoja_002599, glysoja_000307, glysoja_028241, glysoja_011206, glysoja_004510, glysoja_041837, glysoja_007719, glysoja_012813, glysoja_028469, glysoja_037199, glysoja_009747, glysoja_044071, glysoja_042011, glysoja_015416, glysoja_044768,
glysoja_040049, glysoja_043768, glysoja_031777, glysoja_018440, glysoja_019861, glysoja_004433, glysoja_023565, glysoja_017539, glysoja_036451, glysoja_028833, glysoja_049788, glysoja_036779, glysoja_036322, glysoja_000720, glysoja_002404, glysoja_007158, glysoja_001695, glysoja_000381, glysoja_011504, glysoja_031900, glysoja_011220, glysoja_025343, glysoja_033904, glysoja_008518, glysoja_047205,
glysoja_039023, glysoja_048232, glysoja_034608, glysoja_004469, glysoja_003762, glysoja_032289, glysoja_003210, glysoja_003035, glysoja_009828, glysoja_027933, glysoja_036054, glysoja_030863, glysoja_005307, glysoja_000181, glysoja_010857, glysoja_035203, glysoja_041365, glysoja_016691, glysoja_019343, glysoja_039230, glysoja_015125, glysoja_050022, glysoja_044946, glysoja_002098, glysoja_028504,
glysoja_030241, glysoja_038655, glysoja_039757, glysoja_039734, glysoja_001427, glysoja_008225, glysoja_026618, glysoja_013344, glysoja_005734, glysoja_018181, glysoja_047156, glysoja_013818, glysoja_040328, glysoja_018239, glysoja_035651, glysoja_018373, glysoja_015848, glysoja_015076, glysoja_036149, glysoja_014230, glysoja_024444, glysoja_048147, glysoja_043452, glysoja_046904, glysoja_048799,
glysoja_017926, glysoja_025077, glysoja_016618, glysoja_009537, glysoja_023468, glysoja_014746, glysoja_025370, glysoja_042222, glysoja_023672, glysoja_016557, glysoja_026624, glysoja_032391, glysoja_010149, glysoja_010064, glysoja_001676, glysoja_038086, glysoja_017476, glysoja_012331, glysoja_000661, glysoja_030481, glysoja_022527, glysoja_038782, glysoja_025587, glysoja_008472, glysoja_042909,
glysoja_041943, glysoja_003083, glysoja_003831, glysoja_020310, glysoja_041850, glysoja_016399, glysoja_015824, glysoja_018793, glysoja_040733, glysoja_001244, glysoja_002287, glysoja_011037, glysoja_012435, glysoja_029403, glysoja_007419, glysoja_012126, glysoja_037451, glysoja_035345, glysoja_001324, glysoja_022597, glysoja_028739, glysoja_004132, glysoja_011216, glysoja_044003, glysoja_043356,
glysoja_048185, glysoja_033728, glysoja_037164, glysoja_030915, glysoja_024599, glysoja_038600, glysoja_040106, glysoja_014862, glysoja_029318, glysoja_027723, glysoja_025344, glysoja_050309

Regulon: glysoja_018991 targets
